EMBL GEMs Nitrincola lacisaponensis 4CA, a genome-scale metabolic model of Nitrincola lacisaponensis 4CA: subsystems with one or two reactions
The model file names no subsystems; reactions are grouped by the subsystem or pathway that their identifiers have in BiGG, VMH, KEGG or MetaCyc, so a group may be only a fragment of its pathway.

Benzoate degradation
- CoA + 3-Oxoadipyl-CoA => Acetyl-CoA + Succinyl-CoA in the cytosol. 3-oxoadipyl-CoA thiolase (EC 2.3.1.174), encoded by WP_036544534.1 or WP_036549445.1.

Aminosugars metabolism
- N-Acetyl-D-glucosamine 6-phosphate <=> N-Acetyl-D-glucosamine 1-phosphate in the cytosol. Phosphoacetylglucosamine mutase (EC 5.4.2.3), no gene assigned.

Propanoate metabolism
- ATP + CoA + Propionate (n-C3:0) => AMP + Propanoyl-CoA + Diphosphate in the cytosol. Acetyl-CoA synthase (propionate) (EC 6.2.1.17), encoded by WP_036545903.1.
- CoA + NAD+ + (S)-Methylmalonate semialdehyde => CO2 + NADH + Propanoyl-CoA in the cytosol. (S)-Methylmalonate semialdehyde:NAD+ oxidoreductase (CoA-propanoylating) (EC 1.2.1.27), encoded by WP_036542498.1 or WP_036545890.1.

Nucleotides and nucleic acids
- ATP + Deoxycytidine => ADP + DCMP + H+ in the cytosol. Deoxycytidine kinase (EC 2.7.1.145, 2.7.1.213, 2.7.1.74), no gene assigned.

IMP Biosynthesis
- 5-amino-1-(5-phospho-D-ribosyl)imidazole + CO2 <=> 5-amino-1-(5-phospho-D-ribosyl)imidazole-4-carboxylate + H+ in the cytosol. Phosphoribosylaminoimidazole carboxylase (EC 4.1.1.21), encoded by WP_036542339.1 and WP_036542340.1.

TCA cycle
- NAD+ + Dihydrolipoamide => H+ + NADH + Lipoamide in the cytosol. Pyruvate dehydrogenase (dihydrolipoamide dehydrogenase) reversible (EC 1.8.1.4), encoded by WP_036547991.1.
- 2-Oxoglutarate + H+ + Lipoamide <=> CO2 + S Succinyldihydrolipoamide in the cytosol. Oxoglutarate dehydrogenase (lipoamide) (EC 1.2.4.2), encoded by WP_036547985.1.

Glycerolipid metabolism
- D-Glyceraldehyde + H+ + NADPH => Glycerol + NADP+ in the cytosol. Alcohol dehydrogenase  glycerol  NADP (EC 1.1.1.72), encoded by WP_036542835.1.
- D-Glyceraldehyde + H2O + NAD+ => (R)-Glycerate + 2 H+ + NADH in the cytosol. D-Glyceraldehyde dehydrogenase (EC 1.2.1.3), encoded by WP_036549067.1.

Purine metabolism
- Allantoin [extracellular space] + H+ [extracellular space] <=> Allantoin [cytosol] + H+ [cytosol]. Allantoin transport in via proton symport, no gene assigned.
- ATP + Deoxyguanosine => ADP + DGMP + H+ in the cytosol. Deoxyguanosine kinase (EC 2.7.1.113, 2.7.1.145, 2.7.1.74), no gene assigned.

Phenylalanine, tyrosine and tryptophan biosynthesis
- Chorismate + Ammonium => Anthranilate + H+ + H2O + Pyruvate in the cytosol. Anthranilate synthase 2 (EC 4.1.3.27), encoded by WP_036544236.1 and WP_036544238.1.

Glycine, serine and threonine metabolism
- Betaine aldehyde + H2O + NAD+ => Glycine betaine + 2 H+ + NADH in the cytosol. Betaine-aldehyde dehydrogenase (EC 1.2.1.8), encoded by WP_036549665.1.
- L-Serine => H+ + Pyruvate + Ammonia in the cytosol. SER AL (EC 4.3.1.19), encoded by WP_036543328.1.

Alternate Carbon and Nitrogen source, Amines and Polyamines Metabolism
- Betaine aldehyde + H2O + NADP+ => Glycine betaine + 2 H+ + NADPH in the cytosol. Betaine-aldehyde dehydrogenase (EC 1.2.1.8), encoded by WP_036549665.1.

Aromatic Compound degradation
- CoA + 4 H+ + O-Succinylbenzoyl-CoA <=> Succinyl-CoA + Benzoyl-CoA in the cytosol. Benzoylsuccinyl-CoA thiolase, no gene assigned.
- 4 H+ + Succinyl-CoA + Benzoate <=> Succinate + Benzoyl-CoA in the cytosol. Succinyl:benzoate CoA transferase, no gene assigned.

Other Amino Acid Metabolism
- Choline + NAD+ => Betaine aldehyde + H+ + NADH in the cytosol. Choline dehydrogenase (EC 1.1.1.1), encoded by WP_036543741.1 or WP_036544899.1 or WP_036550262.1.

Pyrimidine metabolism
- CTP + H+ + H2O => Ammonium + UTP in the cytosol. DCTP deaminase (EC 3.5.4.13), encoded by WP_036548208.1.

Riboflavin metabolism
- GTP + 3 H2O => Formate + 2 H+ + Diphosphate + 2 5 Diamino 6 hydroxy 4 5 phosphoribosylamino pyrimidine in the cytosol. GTP cyclohydrolase II, encoded by WP_036546621.1 or WP_036546633.1.
- H+ + H2O + 2 5 Diamino 6 hydroxy 4 5 phosphoribosylamino pyrimidine => 5-Amino-6-(5'-phosphoribosylamino)uracil + Ammonium in the cytosol. Diaminohydroxyphosphoribosylaminopyrimidine deaminase, encoded by WP_036546616.1.

Valine, leucine and isoleucine degradation
- H2O + 2-Methylprop-2-enoyl-CoA => (S)-3-Hydroxyisobutyryl-CoA in the cytosol. 3-hydroxyacyl-CoA dehydratase (3-hydroxyisobutyryl-CoA) (mitochondria) (EC 4.2.1.17), no gene assigned.

Fructose and mannose metabolism
- D-Fructose 1-phosphate <=> Dihydroxyacetone phosphate + D-Glyceraldehyde in the cytosol. D Fructose 1 phosphate D glyceraldehyde 3 phosphate lyase (EC 4.1.2.13), no gene assigned.
- GTP + H+ + D-Mannose 1-phosphate => GDP-D-mannose + Diphosphate in the cytosol. Mannose 1 phosphate guanylyltransferase (EC 2.7.7.13), encoded by WP_036543847.1.

Wood Ljungadhl Pathway
- CO2 + H+ + Ferredoxin (reduced form 4:2) => Formate + Ferredoxin (oxidized form 4:2) in the cytosol. Formate Dehydrogenase(Ferredoxin dependent), encoded by WP_036543091.1.
- H+ + 5,10-Methylenetetrahydrofolate + 2 NADH + Ferredoxin (oxidized form 4:2) <=> 5-Methyltetrahydrofolate + 2 NAD+ + Ferredoxin (reduced form 4:2) in the cytosol. 5,10-methylenetetrahydrofolate reductase (Ferredoxin) Electron bifurcating, no gene assigned.

Phosphate and sulfur
- Methanesulfonate + O2 + Flavin mononucleotide reduced => Formaldehyde + FMN + H+ + H2O + Sulfite in the cytosol. FmnRD dependent monooxygenase  methanesulfonate, no gene assigned.
- 4 H+ + 3 NADPH + Sulfite => 3 H2O + Hydrogen sulfide + 3 NADP+ in the cytosol. Sulfite reductase  NADPH2 (EC 1.8.1.2), encoded by WP_036544988.1.

Iron uptake and metabolism
- 2 Flavodoxin semi oxidized + NADPH => 2 Flavodoxin reduced + H+ + NADP+ in the cytosol. Flavodoxin reductase (NADPH), encoded by WP_036545548.1 and WP_036550058.1.

Photosynthesis
- H+ + NADP+ + 2 Reduced ferredoxin <=> NADPH + 2 Oxidized ferredoxin in the cytosol. Ferredoxin---NADP+ reductase (EC 1.18.1.2), no gene assigned.

Central Metabolism
- FAD + Glycerol 3-phosphate => Dihydroxyacetone phosphate + FADH2 in the cytosol. Glycerol-3-phosphate dehydrogenase (FAD) (EC 1.1.99.5), encoded by WP_036548466.1.
- Acetoacetate + Succinyl-CoA => Acetoacetyl-CoA + Succinate in the cytosol. 3-oxoacid CoA-transferase (Succinyl-CoA: acetoacetate) (EC 2.8.3.5), encoded by WP_036547511.1 or (WP_036547511.1 and WP_084154477.1).

Galactose metabolism
- H2O + Tryptophanyl-beta-D-glucuronide => D-Glucuronate + H+ + L-Tryptophan in the cytosol. Beta-glucuronidase (tryptophanyl), no gene assigned.
- L-Tryptophan + UDP-D-glucuronate <=> UDP + Tryptophanyl-beta-D-glucuronide in the cytosol. Glucuronosyltransferase (tryptophanyl), no gene assigned.

Calvin cycle/Pentose phosphate pathway
- (R)-S-Lactoylglutathione <=> Reduced glutathione + Methylglyoxal in the cytosol. Glyoxalase I; Ni-dependent (EC 4.4.1.5), encoded by WP_036542668.1.

Glutathione metabolism
- 2 Reduced glutathione + Hydrogen peroxide => Oxidized glutathione + 2 H2O in the cytosol. Glutathione peridoxase (EC 1.11.1.9), encoded by WP_036547829.1.
- Reduced glutathione + H2O => Cys-Gly + L-Glutamate in the cytosol. Glutathione hydralase (periplasmic) (EC 3.4.19, 3.4.19.13), no gene assigned.

Butanoate metabolism
- CO2 + H2O <=> H+ + Bicarbonate in the cytosol. HCO3 equilibration reaction (EC 4.2.1.1), encoded by WP_036546588.1 (can also be spontaneous).

Tyrosine metabolism
- 2-Hydroxyhepta-2-4-dienedioate <=> 2-Oxohept-3-ene-1,7-dioate in the cytosol. 2-hydroxyhepta-2,4-diene-1,7-dioate isomerase, encoded by WP_036544270.1.

Terpenoid backbone biosynthesis
- Hydroxymethylglutaryl CoA => Acetoacetate + Acetyl-CoA in the cytosol. Hydroxymethylglutaryl-CoA lyase (EC 4.1.3.4), encoded by WP_036545852.1.

Amino acids and related molecules
- L-Glutamate + 3-(Imidazol-4-yl)-2-oxopropyl phosphate => 2-Oxoglutarate + H+ + L-Histidinol phosphate in the cytosol. Histidinol phosphate transaminase (EC 2.6.1.9), encoded by WP_036543655.1.

Channel-type facilitator
- Potassium [cytosol] + H+ [extracellular space] => H+ [cytosol] + Potassium [extracellular space]. Potassium transport out via proton antiport, encoded by WP_036543803.1 or WP_036543818.1 or WP_036547446.1 or WP_036547448.1 or WP_036547450.1 or WP_084154474.1.

Other
- H+ + Ammonia <=> Ammonium in the cytosol. Ammomnium proton dissociation, spontaneous (no gene).

Biomass and maintenance functions
- ATP + H2O => ADP + H+ + Phosphate in the cytosol. Nucleoside-triphosphatase (ATP) (EC 3.6.4.9), encoded by WP_036544358.1 or WP_036544780.1 or WP_036549491.1.
- ATP + H2O => ADP + H+ + Phosphate in the cytosol. ATP maintenance requirement (EC 3.6.1.15, 3.6.1.3, 3.6.1.5), spontaneous (no gene).

Gluconeogenesis
- H+ + Pyruvate + Lipoamide => CO2 + S-Acetyldihydrolipoamide in the cytosol. Pyruvate dehydrogenase (lipoamide) (EC 1.2.4.1), encoded by WP_036543921.1.
- CoA + S-Acetyldihydrolipoamide <=> Acetyl-CoA + Dihydrolipoamide in the cytosol. Pyruvate dehydrogenase (dihydrolipoamide) reversible (EC 2.3.1.12), encoded by WP_036543673.1.

Respiration
- ATP + Diphosphate => ADP + Inorganic triphosphate in the cytosol. Polyphosphate kinase, encoded by WP_036545240.1 or WP_084154529.1.
- ATP + Phosphate => ADP + Diphosphate in the cytosol. Polyphosphate kinase, encoded by WP_036545240.1.

Vitamin B6 metabolism
- O2 + Pyridoxine => Hydrogen peroxide + Pyridoxal in the cytosol. Pyridoxine oxidase (EC 1.4.3.5), encoded by WP_036544751.1 or WP_036545559.1.

Pyridoxine Metabolism
- 2 Hydrogen peroxide + Pyridoxamine => 2 H2O + Ammonium + 0.5 O2 + Pyridoxal in the cytosol. Pyridoxal oxidase (EC 1.4.3.5), encoded by WP_036544751.1.

Nucleotides
- ATP + H+ + Sulfate => Adenosine 5'-phosphosulfate + Diphosphate in the cytosol. Sulfate adenylyltransferase (EC 2.7.7.4), encoded by WP_036550100.1 and WP_036550102.1.

Glycogen and sucrose metabolism
- D-Fructose 6-phosphate + UDPglucose => H+ + Sucrose 6-phosphate + UDP in the cytosol. Sucrose phosphate synthase (EC 2.4.1.14), encoded by WP_036542815.1.

Oxidoreduction of electron transfer metabolites
- H+ + NADPH + Succinyl-CoA <=> CoA + NADP+ + Succinic semialdehyde in the cytosol. Succinyl-coA reductase (NADPH) (EC 1.2.1.76), encoded by WP_036542938.1.

SUCC transport
- ATP [cytosol] + H2O [cytosol] + Succinate [extracellular space] => ADP [cytosol] + H+ [cytosol] + Phosphate [cytosol] + Succinate [cytosol]. Succinate transport via ABC system, encoded by WP_036542864.1.

Lipopolysaccharide biosynthesis
- DTDP-L-rhamnose + NADP+ <=> DTDP-4-dehydro-6-deoxy-L-mannose + H+ + NADPH in the cytosol. DTDP-4-dehydrorhamnose reductase (EC 1.1.1.133), encoded by WP_036544309.1.

Cofactor and Prosthetic Group Metabolism
- Hydrogen peroxide + Reduced thioredoxin => 2 H2O + Oxidized thioredoxin in the cytosol. Hydrogen peroxide reductase (thioredoxin) (EC 1.11.1.16), encoded by (WP_036543350.1 and WP_036549565.1) or (WP_036549565.1 and WP_051632441.1).

ATP-driven transport
- ATP [cytosol] + H2O [cytosol] + L-Threonine [extracellular space] => ADP [cytosol] + H+ [cytosol] + Phosphate [cytosol] + L-Threonine [cytosol]. L-threonine transport via ABC system, encoded by WP_036545872.1 and WP_036545875.1 and WP_036545878.1 and WP_036545882.1 and WP_036547487.1.

Tryptophan metabolism
- 2-Oxoglutarate + L-Tryptophan <=> L-Glutamate + Indolepyruvate in the cytosol. Tryptophan transaminase (EC 2.6.1.27), encoded by WP_036543277.1 or WP_036547378.1.

Transport, ABC system
- ATP [cytosol] + H2O [cytosol] + Urea [periplasm] => ADP [cytosol] + H+ [cytosol] + Phosphate [cytosol] + Urea [cytosol]. Urea transport via ABC system (periplasm), encoded by WP_036544212.1 and WP_036544215.1 and WP_036544217.1 and WP_036544221.1 and WP_036547486.1.